# Tryptophan metabolism - Thiovibrio sp. Mzg5
KEGG pathway thiv00380
Organism: Thiovibrio sp. Mzg5
Derived from the reference map by orthology, which does not show that the pathway is active here.
Only part of this genome's gene assignments is listed here.
Class: Metabolism > Amino acid metabolism

## Reactions
* 3-Hydroxyanthranilate => Cinnavalininate. 2 3-Hydroxyanthranilate + 4 Oxygen <=> Cinnavalininate + 2 Superoxide + 2 Hydrogen peroxide + 2 H+ (R02670, EC 1.11.1.21). Catalysed by catalase-peroxidase: katG (MDB5_00830).
